Pathway: Thiamine metabolism - Desulfuromonas versatilis
KEGG pathway dve00730
Organism: Desulfuromonas versatilis (Prokaryotes > Bacteria > Thermodesulfobacteriota > Desulfuromonas)
Genes are placed on KEGG's reference pathway by orthology. The organism may not use every step.
Class: Metabolism > Metabolism of cofactors and vitamins

Thiamine biosynthesis, prokaryotes, AIR (+ DXP/tyrosine) => TMP/TPP (module M00127, partly present)
1) Sulfur-carrier protein => Adenylyl-[sulfur-carrier protein]. Sulfur-carrier protein + ATP <=> Adenylyl-[sulfur-carrier protein] + Diphosphate (R07459, EC 2.7.7.73). Catalysed by sulfur carrier protein ThiS adenylyltransferase: DESUT3_30170.
2) Adenylyl-[sulfur-carrier protein] => Thiocarboxy-[sulfur-carrier protein]. Reaction R07461. No gene is listed for this step.
3) New starting compound: L-Tyrosine => Iminoglycine. L-Tyrosine + S-Adenosyl-L-methionine + Reduced acceptor <=> Iminoglycine + 4-Cresol + 5'-Deoxyadenosine + L-Methionine + Acceptor (R10246, EC 4.1.99.19). Catalysed by 2-iminoacetate synthase: DESUT3_30200.
4) 1-Deoxy-D-xylulose 5-phosphate + Iminoglycine + Thiocarboxy-[sulfur-carrier protein] => 2-[(2R,5Z)-2-Carboxy-4-methylthiazol-5(2H)-ylidene]ethyl phosphate. 1-Deoxy-D-xylulose 5-phosphate + Iminoglycine + Thiocarboxy-[sulfur-carrier protein] <=> 2-[(2R,5Z)-2-Carboxy-4-methylthiazol-5(2H)-ylidene]ethyl phosphate + Sulfur-carrier protein + 2 H2O (R10247, EC 2.8.1.10). Catalysed by thiazole synthase: thiG (DESUT3_30190).
5) 2-[(2R,5Z)-2-Carboxy-4-methylthiazol-5(2H)-ylidene]ethyl phosphate => 2-(2-Carboxy-4-methylthiazol-5-yl)ethyl phosphate. Reaction R09977. No gene is listed for this step.
6) New starting compound: Aminoimidazole ribotide => 4-Amino-2-methyl-5-(phosphooxymethyl)pyrimidine. Aminoimidazole ribotide + S-Adenosyl-L-methionine <=> 4-Amino-2-methyl-5-(phosphooxymethyl)pyrimidine + 5'-Deoxyadenosine + L-Methionine + Formate + CO (R03472, EC 4.1.99.17). Catalysed by phosphomethylpyrimidine synthase: thiC-1 (DESUT3_09890).
7) 4-Amino-2-methyl-5-(phosphooxymethyl)pyrimidine => 4-Amino-5-hydroxymethyl-2-methylpyrimidine diphosphate. ATP + 4-Amino-2-methyl-5-(phosphooxymethyl)pyrimidine <=> ADP + 4-Amino-5-hydroxymethyl-2-methylpyrimidine diphosphate (R04509, EC 2.7.4.7). Catalysed by hydroxymethylpyrimidine kinase / phosphomethylpyrimidine kinase / thiamine-phosphate diphosphorylase: thiDE (DESUT3_09900).
8) 4-Amino-5-hydroxymethyl-2-methylpyrimidine diphosphate + 2-(2-Carboxy-4-methylthiazol-5-yl)ethyl phosphate => Thiamin monophosphate. 4-Amino-5-hydroxymethyl-2-methylpyrimidine diphosphate + 2-(2-Carboxy-4-methylthiazol-5-yl)ethyl phosphate <=> Thiamin monophosphate + Diphosphate + CO2 (R10712, EC 2.5.1.3). Catalysed by thiamine-phosphate pyrophosphorylase: thiE (DESUT3_30210); hydroxymethylpyrimidine kinase / phosphomethylpyrimidine kinase / thiamine-phosphate diphosphorylase: thiDE.
9) Thiamin monophosphate => Thiamin diphosphate. ATP + Thiamin monophosphate <=> ADP + Thiamin diphosphate (R00617, EC 2.7.4.16). Catalysed by thiamine-monophosphate kinase: thiL (DESUT3_39360).

Thiamine salvage pathway, HMP/HET => TMP (module M00899, partly present)
1) 5-(2-Hydroxyethyl)-4-methylthiazole => 4-Methyl-5-(2-phosphooxyethyl)thiazole. Reaction R04448. No gene is listed for this step.
2) New starting compound: 4-Amino-5-hydroxymethyl-2-methylpyrimidine => 4-Amino-2-methyl-5-(phosphooxymethyl)pyrimidine. ATP + 4-Amino-5-hydroxymethyl-2-methylpyrimidine <=> ADP + 4-Amino-2-methyl-5-(phosphooxymethyl)pyrimidine (R03471, EC 2.7.1.49). Catalysed by hydroxymethylpyrimidine kinase / phosphomethylpyrimidine kinase / thiamine-phosphate diphosphorylase: thiDE.
3) 4-Amino-2-methyl-5-(phosphooxymethyl)pyrimidine => 4-Amino-5-hydroxymethyl-2-methylpyrimidine diphosphate. Reaction R04509 (thiDE), as in step 7 of module M00127.
4) 4-Amino-5-hydroxymethyl-2-methylpyrimidine diphosphate + 4-Methyl-5-(2-phosphooxyethyl)thiazole => Thiamin monophosphate. 4-Amino-5-hydroxymethyl-2-methylpyrimidine diphosphate + 4-Methyl-5-(2-phosphooxyethyl)thiazole <=> Diphosphate + Thiamin monophosphate (R03223, EC 2.5.1.3). Catalysed by thiamine-phosphate pyrophosphorylase: thiE; hydroxymethylpyrimidine kinase / phosphomethylpyrimidine kinase / thiamine-phosphate diphosphorylase: thiDE.

Further reactions
Thiamin diphosphate => Thiamin triphosphate. Thiamin diphosphate + ADP <=> Thiamin triphosphate + AMP (R11319, EC 2.7.4.3). Catalysed by adenylate kinase: adk (DESUT3_11320).
D-Glyceraldehyde 3-phosphate + Pyruvate => 1-Deoxy-D-xylulose 5-phosphate. Pyruvate + D-Glyceraldehyde 3-phosphate <=> 1-Deoxy-D-xylulose 5-phosphate + CO2 (R05636, EC 2.2.1.7). Catalysed by 1-deoxy-D-xylulose-5-phosphate synthase: dxs1 (DESUT3_28200).
[Enzyme]-cysteine + L-Cysteine => [Enzyme]-S-sulfanylcysteine. [Enzyme]-cysteine + L-Cysteine <=> [Enzyme]-S-sulfanylcysteine + L-Alanine (R07460, EC 2.8.1.7). Catalysed by cysteine desulfurase: DESUT3_24300.
